Pantothenate/CoA biosynthesis in Fannyhessea vaginae FDAARGOS 934

Genome GCF_016026575.1 (Actinomycetota); 5 of 13 orthologous groups present.

- PanE, Ketopantoate reductase (COG1893; EC 1.1.1.169): I6G91_RS03540 (WP_006303061.1, 308 aa)
- PanC, Pantothenate synthetase (pantoate--beta-alanine ligase, AMP-forming) (COG0414; EC 6.3.2.1): I6G91_RS03985 (WP_006303288.1, 286 aa)
- CoaBC, Phosphopantothenoylcysteine synthetase (COG0452; EC 4.1.1.36;EC 6.3.2.5): I6G91_RS02975 (WP_006303193.1, 461 aa)
- CoaD, Phosphopantetheine adenylyltransferase (COG0669; EC 2.7.7.3): I6G91_RS02590 (WP_006303039.1, 165 aa)
- CoaE, Dephospho-CoA kinase (COG0237; EC 2.7.1.24): I6G91_RS02315 (WP_006302972.1, 210 aa)
Not found in this genome: PanB (COG0413), PanD (COG0853), GadA (COG0076), aPPS (COG1701), CoaA (COG1072), PanK (COG5146), PoK (COG1829), CAB4 (COG1019)
